Pentose phosphate pathway in Drosophila willistoni
Subsystem of Path2Models BMID000000141541, a genome-scale metabolic model of Drosophila willistoni. It holds 19 reactions and 20 genes.
The model assigns no subsystems; reactions are grouped by the KEGG pathway of their KEGG reaction, so a group may be only a fragment of its pathway. Arrows are two-way because the pipeline did not curate directions.

1. D-fructose-1,6-bisphosphate D-glyceraldehyde-3-phosphate-lyase (glycerone-phosphate-forming), EC 4.1.2.13
   D-fructofuranose 1,6-bisphosphate(4-) ⇌ D-glyceraldehyde 3-phosphate + glycerone phosphate  (intracellular)
   Genes: LOC6651285 or Ald1

2. 2-deoxy-D-ribose-5-phosphate acetaldehyde-lyase (D-glyceraldehyde-3-phosphate-forming), EC 4.1.2.4
   D-glyceraldehyde 3-phosphate + acetaldehyde ⇌ 2-deoxy-D-ribofuranose 5-phosphate(2-)  (intracellular)
   Genes: Dera

3. R02750, EC 2.7.1.15
   H(+) + 2-deoxy-D-ribofuranose 5-phosphate(2-) + ADP ⇌ ATP + Deoxyribose  (intracellular)
   Genes: LOC6641840 or LOC6648643

4. Sedoheptulose-7-phosphate:D-glyceraldehyde-3-phosphate glycolaldehyde transferase, EC 2.2.1.1
   sedoheptulose 7-phosphate(2-) + D-glyceraldehyde 3-phosphate ⇌ D-xylulose 5-phosphate(2-) + D-ribose 5-phosphate  (intracellular)
   Genes: LOC6651545

5. ATP:D-ribose-5-phosphate diphosphotransferase, EC 2.7.6.1
   H(+) + AMP + 5-phosphoribosyl diphosphate ⇌ ATP + D-ribose 5-phosphate  (intracellular)
   Genes: Prps

6. ATP:D-ribose 5-phosphotransferase, EC 2.7.1.15
   H(+) + ADP + D-ribose 5-phosphate ⇌ ATP + beta-D-ribose  (intracellular)
   Genes: LOC6641840 or LOC6648643

7. D-ribose-5-phosphate aldose-ketose-isomerase, EC 5.3.1.20, 5.3.1.6
   D-ribulose 5-phosphate(2-) ⇌ D-ribose 5-phosphate  (intracellular)
   Genes: Rpi

8. D-Ribose 1,5-phosphomutase, EC 5.4.2.2, 5.4.2.7
   alpha-D-ribose 1-phosphate(2-) ⇌ D-ribose 5-phosphate  (intracellular)
   Genes: Pgm1 or Pgm2a

9. D-Ribulose-5-phosphate 3-epimerase, EC 5.1.3.1
   D-xylulose 5-phosphate(2-) ⇌ D-ribulose 5-phosphate(2-)  (intracellular)
   Genes: Rpe

10. 6-phospho-D-gluconate:NADP+ 2-oxidoreductase (decarboxylating), EC 1.1.1.-, 1.1.1.44
   CO(2) + D-ribulose 5-phosphate(2-) + NADPH ⇌ 6-phosphonatooxy-D-gluconate + NADP(+)  (intracellular)
   Genes: Pgd

11. 6-Phospho-D-glucono-1,5-lactone lactonohydrolase, EC 3.1.1.31
   H2O + 6-O-phosphono-D-glucono-1,5-lactone ⇌ H(+) + 6-phosphonatooxy-D-gluconate  (intracellular)
   Genes: LOC6644532

12. D-glucose-6-phosphate:NADP+ 1-oxidoreductase, EC 1.1.1.49
   H(+) + 6-O-phosphono-D-glucono-1,5-lactone + NADPH ⇌ NADP(+) + beta-D-glucose 6-phosphate(2-)  (intracellular)
   Genes: LOC6645493 or Zw

13. alpha-D-Glucose 6-phosphate ketol-isomerase, EC 5.1.3.15, 5.3.1.9
   alpha-D-glucose 6-phosphate(2-) ⇌ beta-D-glucose 6-phosphate(2-)  (intracellular)
   Genes: Pgi or LOC6643686

14. D-Fructose 6-phosphate:D-glyceraldehyde-3-phosphate glycolaldehyde transferase, EC 2.2.1.1
   D-xylulose 5-phosphate(2-) + D-erythrose 4-phosphate(2-) ⇌ D-glyceraldehyde 3-phosphate + beta-D-fructofuranose 6-phosphate(2-)  (intracellular)
   Genes: LOC6651545

15. sedoheptulose-7-phosphate:D-glyceraldehyde-3-phosphate glyceronetransferase, EC 2.2.1.2
   D-erythrose 4-phosphate(2-) + beta-D-fructofuranose 6-phosphate(2-) ⇌ sedoheptulose 7-phosphate(2-) + D-glyceraldehyde 3-phosphate  (intracellular)
   Genes: Taldo

16. ATP:D-fructose-6-phosphate 1-phosphotransferase, EC 2.7.1.11
   H(+) + D-fructofuranose 1,6-bisphosphate(4-) + ADP ⇌ ATP + beta-D-fructofuranose 6-phosphate(2-)  (intracellular)
   Genes: Pfk or fbp

17. D-Fructose-1,6-bisphosphate 1-phosphohydrolase, EC 3.1.3.11
   H2O + D-fructofuranose 1,6-bisphosphate(4-) ⇌ beta-D-fructofuranose 6-phosphate(2-) + phosphate  (intracellular)
   Genes: fbp or Pfk

18. alpha-D-Glucose 6-phosphate ketol-isomerase, EC 5.3.1.9
   beta-D-fructofuranose 6-phosphate(2-) ⇌ alpha-D-glucose 6-phosphate(2-)  (intracellular)
   Genes: Pgi

19. ADP:D-fructose-6-phosphate 1-phosphotransferase, EC 2.7.1.146
   H(+) + AMP + D-fructofuranose 1,6-bisphosphate(4-) ⇌ ADP + beta-D-fructofuranose 6-phosphate(2-)  (intracellular)
   Genes: fbp or Pfk